Organism: Microvirga thermotolerans. Proteins placed by automatic annotation (unreviewed entries).

Member: 4-hydroxybenzoate polyprenyltransferase (EC 2.5.1.39). Genes: ubiA (GDR74_05625, A0A5P9JWC8)
  all-trans-octaprenyl diphosphate + 4-hydroxybenzoate = 4-hydroxy-3-(all-trans-octaprenyl)benzoate + diphosphate [RHEA:27782]
Member: 2-methoxy-6-polyprenyl-1,4-benzoquinol methylase (EC 2.1.1.201); demethylmenaquinone methyltransferase (EC 2.1.1.163). Genes: ubiE (GDR74_18030, A0A5P9K0M6)
  a 2-methoxy-6-(all-trans-polyprenyl)benzene-1,4-diol + S-adenosyl-L-methionine = a 5-methoxy-2-methyl-3-(all-trans-polyprenyl)benzene-1,4-diol + S-adenosyl-L-homocysteine + H(+) [RHEA:28286]
  a 2-demethylmenaquinol + S-adenosyl-L-methionine = a menaquinol + S-adenosyl-L-homocysteine + H(+) [RHEA:42640]
Member: 3-demethylubiquinol 3-O-methyltransferase (EC 2.1.1.64); 2-polyprenyl-6-hydroxyphenol methylase (EC 2.1.1.222). Genes: ubiG (GDR74_17170, A0A5P9JZV8)
  a 3-demethylubiquinol + S-adenosyl-L-methionine = a ubiquinol + S-adenosyl-L-homocysteine + H(+) [RHEA:44380]
  a 3-(all-trans-polyprenyl)benzene-1,2-diol + S-adenosyl-L-methionine = a 2-methoxy-6-(all-trans-polyprenyl)phenol + S-adenosyl-L-homocysteine + H(+) [RHEA:31411]
Other members. Genes: GDR74_01520 (A0A5P9JSD2), GDR74_09695 (A0A5P9JYJ6), ubiB (GDR74_18025, A0A5P9K2P6)

Pathway: ubiquinone biosynthesis (cofactor biosynthesis) in Microvirga thermotolerans.
